DNA replication in Pontimonas salivibrio

Class: Genetic information processing. Proteins placed by automatic annotation (unreviewed entries).

Member: ribonucleoside-diphosphate reductase (EC 1.17.4.1). Genes: C3B54_11490 (A0A2L2BP89), C3B54_11489 (A0A2L2BPD9)
  a 2'-deoxyribonucleoside 5'-diphosphate + [thioredoxin]-disulfide + H2O = a ribonucleoside 5'-diphosphate + [thioredoxin]-dithiol [RHEA:23252]
